Alginate biosynthesis in Prosthecobacter vanneervenii

Class: Glycan biosynthesis. Proteins placed by automatic annotation (unreviewed entries).

Other members. Genes: HNQ65_004314 (A0A7W7YEH8)
